KIF2C: predicted functional interactions
Reactome functional interaction network. Organism: Homo sapiens.

KIF2C has a predicted functional interaction (classifier score) with ANLN (0.96), ASPM (0.93), AURKA (0.97), BRCA1 (0.94), CCNA2 (0.97), CCNF (0.97), CDC25A (0.92), CDC25C (0.98), CDC6 (0.95), CDC7 (0.89), CDCA2 (0.97), CDCA3 (0.96), CDT1 (0.95), CENPW (0.92), CEP55 (0.97), CIT (0.93), CKS2 (0.93), DLGAP5 (0.98), ECT2 (0.94), ESCO2 (0.89), FAM83D (0.92), FBXO5 (0.96), HAUS8 (0.91), HELLS (0.93), HJURP (0.97), KIF11 (0.96), KIF14 (0.96), KIF15 (0.95), KIF18B (0.96), KIF20A (0.96), KIF20B (0.89), KIF22 (0.93), KIF23 (0.95), KIF4A (0.96), KIFC1 (0.93), KNSTRN (0.94), MKI67 (0.94), NCAPD2 (0.96), NCAPG (0.94), NCAPG2 (0.93), NCAPH (0.97), NEK2 (0.98), NUSAP1 (0.97), OIP5 (0.91), PRC1 (0.96), PSRC1 (0.92), PTTG1 (0.98), RACGAP1 (0.95), SKA3 (0.97), SMC4 (0.93), SPAG5 (0.97), STMN1 (0.93), TACC3 (0.97), TIMELESS (0.91), TOP2A (0.95), TPX2 (0.96), TTK (0.96), TUBA1B (0.95), TUBB (0.89), UBE2C (0.97), UBE2S (0.92).